Phosphatidylethanolamine biosynthesis in Paracoccus litorisediminis

Class: Phospholipid metabolism. Proteins placed by automatic annotation (unreviewed entries).

Sub-pathway: phosphatidylethanolamine from CDP-diacylglycerol
Step 2 of 2: phosphatidylserine decarboxylase (EC 4.1.1.65). Genes: psd (GL300_16140, A0A844HRE5)
  a 1,2-diacyl-sn-glycero-3-phospho-L-serine + H(+) = a 1,2-diacyl-sn-glycero-3-phosphoethanolamine + CO2 [RHEA:20828]
